One subsystem of Path2Models BMID000000141750, a genome-scale metabolic model of gamma proteobacterium HdN1: 28 reactions and 66 genes.
The model assigns no subsystems; reactions are grouped by the KEGG pathway of their KEGG reaction, so a group may be only a fragment of its pathway. Arrows are two-way because the pipeline did not curate directions.

reaction | equation | compartment | EC | gene rule | PMID
Succinate:CoA ligase (ADP-forming) | ADP + phosphate + succinyl-CoA(5-) <-> CoA + succinate(2-) + ATP | intracellular | 6.2.1.4, 6.2.1.5 | HDN1F_15630 or HDN1F_15640 | -
Succinate:(acceptor) oxidoreductase | H(+) + succinate(2-) + FAD <-> H(+) + FADH2 + fumarate(2-) | intracellular | 1.3.5.1, 1.3.99.1 | HDN1F_05840 or HDN1F_05850 or HDN1F_05860 or HDN1F_05870 | -
(S)-malate hydro-lyase (fumarate-forming) | H2O + fumarate(2-) <-> (S)-malate | intracellular | 4.2.1.2 | HDN1F_05710 or HDN1F_32690 or MetaCyc_GIWA_587_MONOMER | -
(S)-malate:NAD+ oxidoreductase | H(+) + NADH(2-) + oxaloacetate <-> NAD(+) + (S)-malate | intracellular | 1.1.1.299, 1.1.1.37, 1.1.1.38 | HDN1F_34290 | -
succinyl-CoA:malate CoA-transferase | succinyl-CoA(5-) + (S)-malate <-> (S)-malyl-CoA + succinate(2-) | intracellular | 2.8.3.- | HDN1F_15630 or HDN1F_15640 | -
(S)-3-Hydroxybutanoyl-CoA:NAD+ oxidoreductase | H(+) + NADH(2-) + acetoacetyl-CoA(4-) <-> (S)-3-hydroxybutanoyl-CoA(4-) + NAD(+) | intracellular | 1.1.1.157, 1.1.1.211, 1.1.1.35 | HDN1F_10070 or HDN1F_30400 | -
(S)-3-Hydroxybutanoyl-CoA hydro-lyase | H2O + crotonoyl-CoA(4-) <-> (S)-3-hydroxybutanoyl-CoA(4-) | intracellular | 4.2.1.-, 4.2.1.116, 4.2.1.17, 4.2.1.55 | HDN1F_10070 or HDN1F_27430 or HDN1F_30400 or MetaCyc_GIWA_848_MONOMER or MetaCyc_GIWA_1099_MONOMER or MetaCyc_GIWA_1133_MONOMER or MetaCyc_GIWA_1214_MONOMER or MetaCyc_GIWA_2023_MONOMER or MetaCyc_GIWA_2303_MONOMER or MetaCyc_GIWA_2791_MONOMER | -
5-methyltetrahydrofolate:NAD+ oxidoreductase | H(+) + NADH(2-) + (6R)-5,10-methylenetetrahydrofolate <-> 5-methyltetrahydrofolate(2-) + NAD(+) | intracellular | 1.5.1.20 | HDN1F_36500 or MetaCyc_GIWA_3706_MONOMER | -
isocitrate hydro-lyase (cis-aconitate-forming) | H2O + cis-aconitate(3-) <-> isocitrate(3-) | intracellular | 4.2.1.3 | HDN1F_07800 or HDN1F_16460 | -
Isocitrate:NADP+ oxidoreductase (decarboxylating) | CO(2) + 2-oxoglutarate + NADPH <-> NADP(+) + isocitrate(3-) | intracellular | 1.1.1.42 | HDN1F_15670 | -
3-oxopropanoate:NADP+ oxidoreductase (CoA-malonylating) | H(+) + malonyl-CoA(5-) + NADPH <-> CoA + 3-oxopropanoate + NADP(+) | intracellular | 1.2.1.-, 1.2.1.18, 1.2.1.75 | HDN1F_22560 | -
5,10-methylenetetrahydrofolate:NADP+ oxidoreductase | (6R)-5,10-methylenetetrahydrofolate + NADP(+) <-> (6R)-5,10-methenyltetrahydrofolate + NADPH | intracellular | 1.5.1.5 | HDN1F_16510 or MetaCyc_GIWA_1690_MONOMER | -
5,10-Methenyltetrahydrofolate 5-hydrolase (decyclizing) | H2O + (6R)-5,10-methenyltetrahydrofolate <-> H(+) + 10-formyltetrahydrofolate(2-) | intracellular | 3.5.4.9, 6.3.4.3 | HDN1F_16510 or MetaCyc_GIWA_1690_MONOMER | -
Formate:tetrahydrofolate ligase (ADP-forming) | ATP + formate + (6S)-5,6,7,8-tetrahydrofolate <-> 10-formyltetrahydrofolate(2-) + ADP + phosphate | intracellular | 3.5.4.9, 6.3.4.3 | HDN1F_26450 or HDN1F_32540 | -
citrate hydro-lyase (cis-aconitate-forming) | H2O + cis-aconitate(3-) <-> citrate | intracellular | 4.2.1.3, 4.2.1.4 | HDN1F_07800 or HDN1F_16460 or MetaCyc_GIWA_798_MONOMER or MetaCyc_GIWA_1685_MONOMER | -
acetyl-CoA:oxaloacetate C-acetyltransferase [(pro-S)-carboxymethyl-forming, ADP-phosphorylating] | CoA + citrate + ATP <-> acetyl-CoA(4-) + oxaloacetate + ADP + phosphate | intracellular | 2.3.3.8, 4.1.3.6 | HDN1F_15580 | -
Acetate:CoA ligase (AMP-forming) | diphosphate(3-) + AMP + acetyl-CoA(4-) <-> CoA + acetate + ATP | intracellular | 6.2.1.1 | HDN1F_19980 or MetaCyc_GIWA_2043_MONOMER | -
ATP:acetate phosphotransferase | acetyl phosphate(2-) + ADP <-> acetate + ATP | intracellular | 2.7.2.1, 2.7.2.15 | HDN1F_26030 or MetaCyc_GIWA_2651_MONOMER | -
Acetyl-CoA:acetyl-CoA C-acetyltransferase | CoA + acetoacetyl-CoA(4-) <-> 2 acetyl-CoA(4-) | intracellular | 2.3.1.16, 2.3.1.9 | HDN1F_02510 or HDN1F_09000 or HDN1F_27460 or HDN1F_30390 or HDN1F_32080 | -
acetyl-CoA:phosphate acetyltransferase | CoA + acetyl phosphate(2-) <-> acetyl-CoA(4-) + phosphate | intracellular | 2.3.1.8 | HDN1F_26040 or MetaCyc_GIWA_2652_MONOMER | -
Acetyl-CoA:carbon-dioxide ligase (ADP-forming) | H(+) + malonyl-CoA(5-) + ADP + phosphate <-> acetyl-CoA(4-) + ATP + bicarbonate | intracellular | 6.4.1.2 | HDN1F_16300 or HDN1F_26730 or HDN1F_26740 or HDN1F_28360 | -
pyruvate:ferredoxin 2-oxidoreductase (CoA-acetylating) | H(+) + CO(2) + reduced ferredoxin + acetyl-CoA(4-) <-> CoA + oxidized ferredoxin + pyruvate | intracellular | 1.2.7.-, 1.2.7.1 | HDN1F_07690 or HDN1F_07700 or HDN1F_09240 or HDN1F_09250 or HDN1F_09260 or HDN1F_15620 | -
2-oxoglutarate:ferredoxin oxidoreductase (decarboxylating) | 2 H(+) + CO(2) + 2 reduced ferredoxin + succinyl-CoA(5-) <-> CoA + 2 oxidized ferredoxin + 2-oxoglutarate | intracellular | 1.2.7.3 | HDN1F_09550 or HDN1F_09560 or HDN1F_15600 or HDN1F_15610 or HDN1F_15620 | -
ATP:pyruvate,water phosphotransferase | H2O + pyruvate + ATP <-> 2 H(+) + AMP + phosphoenolpyruvate + phosphate | intracellular | 2.7.9.2 | HDN1F_02390 or HDN1F_16850 or HDN1F_15030 or MetaCyc_GIWA_244_MONOMER or MetaCyc_GIWA_1728_MONOMER | -
phosphate:oxaloacetate carboxy-lyase (adding phosphate;phosphoenolpyruvate-forming) | H(+) + oxaloacetate + phosphate <-> CO(2) + H2O + phosphoenolpyruvate | intracellular | 4.1.1.31 | HDN1F_18980 | -
(R)-Methylmalonyl-CoA CoA-carbonylmutase | succinyl-CoA(5-) <-> (R)-methylmalonyl-CoA(5-) | intracellular | 5.4.99.2 | HDN1F_34650 | -
3-Hydroxypropionyl-CoA hydro-lyase | H2O + acryloyl-CoA(4-) <-> 3-hydroxypropanoyl-CoA(4-) | intracellular | 4.2.1.116, 4.2.1.17 | HDN1F_10070 or HDN1F_27430 or HDN1F_30400 | -
R05076 | H2O + mesaconyl-C1-CoA <-> (2R,3S)-β-methylmalyl-CoA | intracellular | - | HDN1F_16000 | -

Subsystem: Carbon fixation pathways in prokaryotes